Glycerophospholipid metabolism in Antarctobacter aquimaris

Class: Membrane lipid metabolism. Proteins placed by automatic annotation (unreviewed entries).

Member: glycerol-3-phosphate dehydrogenase [NAD(P)(+)] (EC 1.1.1.94); glycerol-3-phosphate dehydrogenase (NAD(+)) (EC 1.1.1.8). Genes: gpsA (MAA8898_00293, A0A238JS89)
  sn-glycerol 3-phosphate + NAD(+) = dihydroxyacetone phosphate + NADH + H(+) [RHEA:11092]
  sn-glycerol 3-phosphate + NADP(+) = dihydroxyacetone phosphate + NADPH + H(+) [RHEA:11096]
